UMP biosynthesis via de novo pathway in Caproicibacterium amylolyticum

Class: Pyrimidine metabolism. Proteins placed by automatic annotation (unreviewed entries).

Sub-pathway: (S)-dihydroorotate from bicarbonate
Step 1 of 3: carbamoyl-phosphate synthase (glutamine-hydrolyzing) (EC 6.3.5.5); glutaminase (EC 3.5.1.2). Genes: carA (H6X83_08810, A0A7G9WEE5)
  hydrogencarbonate + L-glutamine + 2 ATP + H2O = carbamoyl phosphate + L-glutamate + 2 ADP + phosphate + 2 H(+) [RHEA:18633]
  L-glutamine + H2O = L-glutamate + NH4(+) [RHEA:15889]
Step 1 of 3: carbamoyl-phosphate synthase (glutamine-hydrolyzing) (EC 6.3.5.5); carbamoyl-phosphate synthase (ammonia) (EC 6.3.4.16). Genes: carB (H6X83_08805, A0A7G9WEE4)
  hydrogencarbonate + L-glutamine + 2 ATP + H2O = carbamoyl phosphate + L-glutamate + 2 ADP + phosphate + 2 H(+) [RHEA:18633]
  hydrogencarbonate + NH4(+) + 2 ATP = carbamoyl phosphate + 2 ADP + phosphate + 2 H(+) [RHEA:18029]
Step 2 of 3: aspartate carbamoyltransferase (EC 2.1.3.2). Genes: pyrB (H6X83_09275, A0A7G9WLC4)
  carbamoyl phosphate + L-aspartate = N-carbamoyl-L-aspartate + phosphate + H(+) [RHEA:20013]
Step 3 of 3: dihydroorotase (EC 3.5.2.3). Genes: pyrC (H6X83_11635, A0A7G9WFW3)
  (S)-dihydroorotate + H2O = N-carbamoyl-L-aspartate + H(+) [RHEA:24296]

Sub-pathway: orotate from (S)-dihydroorotate (NAD(+) route)
Step 1 of 1: dihydroorotate dehydrogenase (NAD(+)) (EC 1.3.1.14). Genes: pyrD (H6X83_11620, A0A7G9WFW0)
  (S)-dihydroorotate + NAD(+) = orotate + NADH + H(+) [RHEA:13513]
  (S)-dihydroorotate + A = orotate + AH2 [RHEA:18073]

Sub-pathway: UMP from orotate
Step 1 of 2: orotate phosphoribosyltransferase (EC 2.4.2.10). Genes: pyrE (H6X83_12830, A0A7G9WGH7)
  orotidine 5'-phosphate + diphosphate = orotate + 5-phospho-alpha-D-ribose 1-diphosphate [RHEA:10380]
Step 2 of 2: orotidine-5'-phosphate decarboxylase (EC 4.1.1.23). Genes: pyrF (H6X83_11630, A0A7G9WFW2)
  orotidine 5'-phosphate + H(+) = UMP + CO2 [RHEA:11596]

Not placed at a step:
Other members. Genes: pyrK (H6X83_11625, A0A7G9WFW1)
